Phospholipid metabolism in Gracilibacillus halophilus YIM-C55.5

Class: Lipid metabolism. Proteins placed by automatic annotation (unreviewed entries).

Member: acyl phosphate:glycerol-3-phosphate acyltransferase (EC 2.3.1.275). Genes: plsY (J416_07847, N4WRD8)
  an acyl phosphate + sn-glycerol 3-phosphate = a 1-acyl-sn-glycero-3-phosphate + phosphate [RHEA:34075]
